EMBL GEMs Haemophilus haemoglobinophilus CCUG 3714: Pentose phosphate pathway
Organism: Haemophilus haemoglobinophilus CCUG 3714
14 reactions and 13 genes.
The model file names no subsystems; reactions are grouped by the subsystem or pathway that their identifiers have in BiGG, VMH, KEGG or MetaCyc, so a group may be only a fragment of its pathway.

- D-Glucose 6-phosphate + Nicotinamide adenine dinucleotide phosphate ⇌ 6-phospho-D-glucono-1,5-lactone + H+ + Nicotinamide adenine dinucleotide phosphate - reduced in the cytosol. Glucose 6-phosphate dehydrogenase (EC 1.1.1.49), encoded by WP_078218450.1.
- 6-phospho-D-glucono-1,5-lactone + H2O → 6-Phospho-D-gluconate + H+ in the cytosol. 6-phosphogluconolactonase (EC 3.1.1.31), encoded by WP_078218451.1.
- 6-Phospho-D-gluconate → 2-Dehydro-3-deoxy-D-gluconate 6-phosphate + H2O in the cytosol. 6-phosphogluconate dehydratase (EC 4.2.1.12), encoded by WP_078219418.1.
- 2-Dehydro-3-deoxy-D-gluconate 6-phosphate → Glyceraldehyde 3-phosphate + Pyruvate in the cytosol. 2-dehydro-3-deoxy-phosphogluconate aldolase (EC 4.1.2.55), encoded by WP_078219420.1.
- Glyceraldehyde 3-phosphate + Sedoheptulose 7-phosphate ⇌ D-Erythrose 4-phosphate + D-Fructose 6-phosphate in the cytosol. Transaldolase (EC 2.2.1.2), encoded by WP_078217889.1.
- Sedoheptulose 1,7-bisphosphate ⇌ Dihydroxyacetone phosphate + D-Erythrose 4-phosphate in the cytosol. Sedoheptulose 1,7-bisphosphate D-glyceraldehyde-3-phosphate-lyase (EC 4.1.2.13), encoded by WP_078219106.1 or WP_078219577.1.
- D-Erythrose 4-phosphate + D-Xylulose 5-phosphate ⇌ D-Fructose 6-phosphate + Glyceraldehyde 3-phosphate in the cytosol. Transketolase (EC 2.2.1.1), encoded by WP_078217823.1.
- Alpha-D-Ribose 5-phosphate + D-Xylulose 5-phosphate ⇌ Glyceraldehyde 3-phosphate + Sedoheptulose 7-phosphate in the cytosol. Transketolase (EC 2.2.1.1), encoded by WP_078217823.1.
- ATP + Sedoheptulose 7-phosphate → ADP + H+ + Sedoheptulose 1,7-bisphosphate in the cytosol. Phosphofructokinase (s7p) (EC 2.7.1.11), encoded by WP_078218692.1.
- 6-Phospho-D-gluconate + Nicotinamide adenine dinucleotide phosphate → CO2 + Nicotinamide adenine dinucleotide phosphate - reduced + D-Ribulose 5-phosphate in the cytosol. Phosphogluconate dehydrogenase (EC 1.1.1.44), encoded by WP_078218456.1.
- D-Ribulose 5-phosphate ⇌ D-Xylulose 5-phosphate in the cytosol. Ribulose 5-phosphate 3-epimerase (EC 5.1.3.1), encoded by WP_078217747.1.
- Alpha-D-Ribose 5-phosphate ⇌ D-Ribulose 5-phosphate in the cytosol. Ribose-5-phosphate isomerase (EC 5.3.1.6), encoded by WP_078217672.1 or WP_078217975.1.
- D-Glucose 6-phosphate ⇌ Beta D glucose 6 phosphate in the cytosol. Glucose 6 phosphate isomerase (EC 5.3.1.9), no gene assigned.
- Nicotinamide adenine dinucleotide phosphate + Beta D glucose 6 phosphate → 6-phospho-D-glucono-1,5-lactone + H+ + Nicotinamide adenine dinucleotide phosphate - reduced in the cytosol. Beta-D-Glucose-6-phosphate NADP+ 1-oxoreductase (EC 1.1.1.49), encoded by WP_078218450.1.

Genes: WP_078219420.1, WP_078219418.1, WP_078219106.1, WP_078219577.1, WP_078218450.1, WP_078218456.1, WP_078218692.1, WP_078218451.1, WP_078217747.1, WP_078217672.1, WP_078217975.1, WP_078217889.1, WP_078217823.1